# Arachidonic acid metabolism - Aspergillus luchuensis
KEGG pathway aluc00590
Organism: Aspergillus luchuensis (Eukaryotes > Fungi > Ascomycetes > Eurotiomycetes)
The steps and any description are KEGG's general ones. This genome's genes are matched to them by orthology.
Class: Metabolism > Lipid metabolism

Reactions
  Phosphatidylcholine <=> Arachidonate. Phosphatidylcholine + H2O <=> 1-Acyl-sn-glycero-3-phosphocholine + Arachidonate (R01317, EC 3.1.1.4). Catalysed by TAG lipase / steryl ester hydrolase / phospholipase A2 / LPA acyltransferase: AKAW2_51350A; cytosolic phospholipase A2: AKAW2_21278A.
  Leukotriene A4 => Leukotriene B4. Leukotriene A4 + H2O <=> Leukotriene B4 (R03057, EC 3.3.2.6). Catalysed by leukotriene-A4 hydrolase: AKAW2_60712S.
  14,15-EET => 14,15-DHET. 14,15-EET + H2O <=> 14,15-DHET (R07108, EC 3.3.2.10). Catalysed by soluble epoxide hydrolase / lipid-phosphate phosphatase: AKAW2_10209A.
  11,12-EET => 11,12-DHET. 11,12-EET + H2O <=> 11,12-DHET (R07109, EC 3.3.2.10). Catalysed by soluble epoxide hydrolase / lipid-phosphate phosphatase: AKAW2_10209A.
  8,9-EET => 8,9-DHET. 8,9-EET + H2O <=> 8,9-DHET (R07110, EC 3.3.2.10). Catalysed by soluble epoxide hydrolase / lipid-phosphate phosphatase: AKAW2_10209A.
  5,6-EET => 5,6-DHET. 5,6-EET + H2O <=> 5,6-DHET (R07111, EC 3.3.2.10). Catalysed by soluble epoxide hydrolase / lipid-phosphate phosphatase: AKAW2_10209A.
